# Coenzyme metabolism > iron-sulfur cluster assembly machinery > mitochondrial ISC system > assembly phase > assembly factor (ISD11)

Organism: Anthoceros agrestis
Source: MapMan bin assignment (PLAZA 5.0)

Genes assigned to this bin (1):
- AagrBONN_evm.TU.Sc2ySwM_368.2633

Identifier: 7.11.2.1.4
Parent bin: Coenzyme metabolism > iron-sulfur cluster assembly machinery > mitochondrial ISC system > assembly phase
